MapMan bin: Solute transport > carrier-mediated transport > DMT superfamily > NST-TPT group > nucleotide sugar transporter (GONST1/2/3/4)
Species: Beta vulgaris subsp. vulgaris
Database: MapMan bin assignment (MapMan store resource 534)
Identifier: 24.2.1.1.4
Parent bin: Solute transport > carrier-mediated transport > DMT superfamily > NST-TPT group

Genes assigned to this bin (4):
bv6_132580_zkyr bv7_172480_gqia bv7_176610_wytg bv8_195400_mhad
